# Carbohydrate metabolism > plastidial glycolysis

Organism: Lotus japonicus
Source: MapMan bin assignment (MapMan store resource 543)

Carbohydrate metabolism > plastidial glycolysis > ATP-dependent phosphofructokinase (2):
lotjagi4g1v0160800, lotjagi2g1v0326200

Carbohydrate metabolism > plastidial glycolysis > fructose-1,6-bisphosphate aldolase (3):
lotjagi3g1v0514600, lotjagi4g1v0252100, lotjagi5g1v0333900

Carbohydrate metabolism > plastidial glycolysis > triosephosphate isomerase (1):
- lotjagi1g1v0686000

Carbohydrate metabolism > plastidial glycolysis > glyceraldehyde 3-phosphate dehydrogenase (1):
- lotjagi3g1v0133700

Carbohydrate metabolism > plastidial glycolysis > phosphoglycerate kinase (1):
- lotjagi3g1v0134200

Carbohydrate metabolism > plastidial glycolysis > phosphoglycerate mutase (3):
lotjagi1g1v0245800, lotjagi1g1v0147800, lotjagi4g1v0399800

Carbohydrate metabolism > plastidial glycolysis > enolase (1):
lotjagi1g1v0207400

Carbohydrate metabolism > plastidial glycolysis > pyruvate kinase (5):
lotjagi2g1v0137500 lotjagi2g1v0415900 lotjagi5g1v0193600 lotjagi5g1v0294300 lotjagi5g1v0319500

Identifier: 3.12
Parent bin: Carbohydrate metabolism
Child terms with annotated genes: Carbohydrate metabolism > plastidial glycolysis > ATP-dependent phosphofructokinase (2); Carbohydrate metabolism > plastidial glycolysis > fructose-1,6-bisphosphate aldolase (3); Carbohydrate metabolism > plastidial glycolysis > triosephosphate isomerase (1); Carbohydrate metabolism > plastidial glycolysis > glyceraldehyde 3-phosphate dehydrogenase (1); Carbohydrate metabolism > plastidial glycolysis > phosphoglycerate kinase (1); Carbohydrate metabolism > plastidial glycolysis > phosphoglycerate mutase (3); Carbohydrate metabolism > plastidial glycolysis > enolase (1); Carbohydrate metabolism > plastidial glycolysis > pyruvate kinase (5)
